AGORA2 Flavonifractor plautii ERR1022420: Starch and sucrose metabolism
Organism: Flavonifractor plautii ERR1022420
14 reactions and 10 genes.

reaction | equation | compartment | EC | gene rule | PMID
Amylomaltase (maltotriose) | Maltose + maltotriose => D-glucose + Maltotetraose | cytosol | 2.4.1.25 | ERR1022420.contigs.RAST.CDS.7608 or ERR1022420.contigs.RAST.CDS.5082 | -
beta-glucosidase (methyl-alpha-D-glucoside) | Water + alpha-Methyl-D-glucoside <=> D-glucose + methanol | cytosol | 3.2.1.21 | ERR1022420.contigs.RAST.CDS.4020 | -
beta-glucosidase | Water + beta-Methylglucoside <=> D-glucose + methanol | cytosol | 3.2.1.21 | ERR1022420.contigs.RAST.CDS.4020 | -
Maltose phosphorylase | Maltose + hydrogenphosphate <=> beta D-Glucose 1-phosphate + D-glucose | cytosol | 2.4.1.8 | ERR1022420.contigs.RAST.CDS.1060 and ERR1022420.contigs.RAST.CDS.1060 | -
alpha,alpha-Trehalose:orthophosphate beta-D-glucosyltransferase | hydrogenphosphate + Trehalose <=> beta D-Glucose 1-phosphate + D-glucose | cytosol | 2.4.1.64 | ERR1022420.contigs.RAST.CDS.1060 and ERR1022420.contigs.RAST.CDS.1060 | -
Amylomaltase (maltotetraose) | Maltose + Maltotetraose => D-glucose + maltopentaose | cytosol | 2.4.1.25 | ERR1022420.contigs.RAST.CDS.5082 or ERR1022420.contigs.RAST.CDS.7608 | -
Amylomaltase (maltopentaose) | Maltose + maltopentaose => D-glucose + Maltohexaose | cytosol | 2.4.1.25 | ERR1022420.contigs.RAST.CDS.5082 or ERR1022420.contigs.RAST.CDS.7608 | -
Amylomaltase (maltohexaose) | Maltose + Maltohexaose => D-glucose + maltoheptaose | cytosol | 2.4.1.25 | ERR1022420.contigs.RAST.CDS.5082 or ERR1022420.contigs.RAST.CDS.7608 | -
1,4-beta-D-Glucan glucohydrolase | cellobiose + Water => 2 D-glucose | cytosol | 3.2.1.21 | ERR1022420.contigs.RAST.CDS.4020 | -
beta-fructofuranosidase | Water + Sucrose 6-phosphate => D-Fructose + D-Glucose 6-phosphate | cytosol | 3.2.1.26 | - | -
glycogen synthase (ADPGlc) | ADP alpha-D-glucoside(2-) => ADP + Glycogen + proton | cytosol | 2.4.1.21 | ERR1022420.contigs.RAST.CDS.7341 or ERR1022420.contigs.RAST.CDS.4713 | -
glycogen phosphorylase | Glycogen + hydrogenphosphate => D-Glucose 1-phosphate | cytosol | - | ERR1022420.contigs.RAST.CDS.7340 or ERR1022420.contigs.RAST.CDS.4714 | -
Alpha-Glucosidase | Water + Maltose => 2 D-glucose | cytosol | 3.2.1.20 | ERR1022420.contigs.RAST.CDS.3264 | -
maltose O-acetyltransferase | Acetyl-CoA + Maltose <=> Acetyl-maltose + Coenzyme A | cytosol | 2.3.1.79 | ERR1022420.contigs.RAST.CDS.5739 | -

Genes: ERR1022420.contigs.RAST.CDS.7608, ERR1022420.contigs.RAST.CDS.5082, ERR1022420.contigs.RAST.CDS.4020, ERR1022420.contigs.RAST.CDS.7340, ERR1022420.contigs.RAST.CDS.4714, ERR1022420.contigs.RAST.CDS.7341, ERR1022420.contigs.RAST.CDS.4713, ERR1022420.contigs.RAST.CDS.3264, ERR1022420.contigs.RAST.CDS.5739, ERR1022420.contigs.RAST.CDS.1060